Pathway: Lysine biosynthesis - Micromonospora profundi
KEGG pathway mprn00300
Organism: Micromonospora profundi (Prokaryotes > Bacteria > Actinomycetota > Micromonospora)
Projected from a reference pathway through KEGG orthologs, so not all of it need apply to this organism.
Only part of this genome's gene assignments is listed here.
Class: Metabolism > Amino acid metabolism

Lysine biosynthesis, succinyl-DAP pathway, aspartate => lysine (module M00016, complete in this genome):
1) L-Aspartate => 4-Phospho-L-aspartate. ATP + L-Aspartate <=> ADP + 4-Phospho-L-aspartate (R00480, EC 2.7.2.4). Catalysed by aspartate kinase: Q3V37_08300.
2) 4-Phospho-L-aspartate => L-Aspartate 4-semialdehyde. L-Aspartate 4-semialdehyde + Orthophosphate + NADP+ <=> 4-Phospho-L-aspartate + NADPH + H+ (R02291, EC 1.2.1.11). Catalysed by aspartate-semialdehyde dehydrogenase: Q3V37_08305, Q3V37_12820.
3) L-Aspartate 4-semialdehyde => (2S,4S)-4-Hydroxy-2,3,4,5-tetrahydrodipicolinate. L-Aspartate 4-semialdehyde + Pyruvate <=> (2S,4S)-4-Hydroxy-2,3,4,5-tetrahydrodipicolinate + H2O (R10147, EC 4.3.3.7). Catalysed by 4-hydroxy-tetrahydrodipicolinate synthase: dapA (Q3V37_30715).
4) (2S,4S)-4-Hydroxy-2,3,4,5-tetrahydrodipicolinate => 2,3,4,5-Tetrahydrodipicolinate. 2,3,4,5-Tetrahydrodipicolinate + NAD+ + H2O <=> (2S,4S)-4-Hydroxy-2,3,4,5-tetrahydrodipicolinate + NADH + H+ (R04198, EC 1.17.1.8). Catalysed by 4-hydroxy-tetrahydrodipicolinate reductase: dapB (Q3V37_30770). Alternatively: 2,3,4,5-Tetrahydrodipicolinate + NADP+ + H2O <=> (2S,4S)-4-Hydroxy-2,3,4,5-tetrahydrodipicolinate + NADPH + H+ (R04199, EC 1.17.1.8). Catalysed by 4-hydroxy-tetrahydrodipicolinate reductase: dapB.
5) 2,3,4,5-Tetrahydrodipicolinate => N-Succinyl-2-L-amino-6-oxoheptanedioate. Succinyl-CoA + 2,3,4,5-Tetrahydrodipicolinate + H2O <=> CoA + N-Succinyl-2-L-amino-6-oxoheptanedioate (R04365, EC 2.3.1.117). Catalysed by 2,3,4,5-tetrahydropyridine-2,6-dicarboxylate N-succinyltransferase: dapD (Q3V37_11375).
6) N-Succinyl-2-L-amino-6-oxoheptanedioate <=> N-Succinyl-LL-2,6-diaminoheptanedioate. N-Succinyl-LL-2,6-diaminoheptanedioate + 2-Oxoglutarate <=> N-Succinyl-2-L-amino-6-oxoheptanedioate + L-Glutamate (R04475, EC 2.6.1.17). Catalysed by acetylornithine/N-succinyldiaminopimelate aminotransferase: Q3V37_26430; N-succinyldiaminopimelate aminotransferase: Q3V37_10705.
7) N-Succinyl-LL-2,6-diaminoheptanedioate => LL-2,6-Diaminoheptanedioate. N-Succinyl-LL-2,6-diaminoheptanedioate + H2O <=> Succinate + LL-2,6-Diaminoheptanedioate (R02734, EC 3.5.1.18). Catalysed by succinyl-diaminopimelate desuccinylase: dapE (Q3V37_11380), Q3V37_12470.
8) LL-2,6-Diaminoheptanedioate <=> meso-2,6-Diaminoheptanedioate (R02735, EC 5.1.1.7). Catalysed by diaminopimelate epimerase: dapF (Q3V37_30435).
9) meso-2,6-Diaminoheptanedioate => L-Lysine. meso-2,6-Diaminoheptanedioate <=> L-Lysine + CO2 (R00451, EC 4.1.1.20). Catalysed by diaminopimelate decarboxylase: lysA (Q3V37_12155).

Further reactions:
meso-2,6-Diaminoheptanedioate => UDP-N-acetylmuramoyl-L-alanyl-gamma-D-glutamyl-meso-2,6-diaminopimelate. ATP + UDP-N-acetylmuramoyl-L-alanyl-D-glutamate + meso-2,6-Diaminoheptanedioate <=> ADP + Orthophosphate + UDP-N-acetylmuramoyl-L-alanyl-gamma-D-glutamyl-meso-2,6-diaminopimelate (R02788, EC 6.3.2.13). Catalysed by UDP-N-acetylmuramoyl-L-alanyl-D-glutamate--2,6-diaminopimelate ligase: Q3V37_15905.
UDP-N-acetylmuramoyl-L-alanyl-gamma-D-glutamyl-meso-2,6-diaminopimelate => UDP-N-acetylmuramoyl-L-alanyl-D-glutamyl-6-carboxy-L-lysyl-D-alanyl-D-alanine. ATP + UDP-N-acetylmuramoyl-L-alanyl-gamma-D-glutamyl-meso-2,6-diaminopimelate + D-Alanyl-D-alanine <=> ADP + Orthophosphate + UDP-N-acetylmuramoyl-L-alanyl-D-glutamyl-6-carboxy-L-lysyl-D-alanyl-D-alanine (R04617, EC 6.3.2.10). Catalysed by UDP-N-acetylmuramoyl-tripeptide--D-alanyl-D-alanine ligase: murF (Q3V37_15910).
L-Homoserine <=> L-Aspartate 4-semialdehyde. L-Homoserine + NAD+ <=> L-Aspartate 4-semialdehyde + NADH + H+ (R01773, EC 1.1.1.3). Catalysed by homoserine dehydrogenase: Q3V37_12160.
L-Homoserine <=> L-Aspartate 4-semialdehyde. L-Homoserine + NADP+ <=> L-Aspartate 4-semialdehyde + NADPH + H+ (R01775, EC 1.1.1.3). Catalysed by homoserine dehydrogenase: Q3V37_12160.

Modules complete in this genome:
Lysine biosynthesis, succinyl-DAP pathway, aspartate => lysine (M00016)
